Biotin biosynthesis in Streptomyces griseus subsp. griseus NBRC 13350

Class: Cofactor biosynthesis. Proteins placed by automatic annotation (unreviewed entries).

Sub-pathway: 7,8-diaminononanoate from 8-amino-7-oxononanoate (SAM route)
Step 1 of 1: adenosylmethionine--8-amino-7-oxononanoate transaminase (EC 2.6.1.62). Genes: bioA (SGR_6281, B1W5F3)
  (8S)-8-amino-7-oxononanoate + S-adenosyl-L-methionine = S-adenosyl-4-methylsulfanyl-2-oxobutanoate + (7R,8S)-7,8-diammoniononanoate [RHEA:16861]

Sub-pathway: biotin from 7,8-diaminononanoate
Step 1 of 2: dethiobiotin synthase (EC 6.3.3.3). Genes: bioD (SGR_6280, B1W5F2)
  (7R,8S)-7,8-diammoniononanoate + CO2 + ATP = (4R,5S)-dethiobiotin + ADP + phosphate + 3 H(+) [RHEA:15805]
